# Riboflavin metabolism - Xiphophorus hellerii (green swordtail)
KEGG pathway xhe00740
Organism: Xiphophorus hellerii (green swordtail) (Eukaryotes > Animals > Fishes > other Teleostei)
Genes are placed on KEGG's reference pathway by orthology. The organism may not use every step.
Class: Metabolism > Metabolism of cofactors and vitamins

Reactions
  Riboflavin => FMN. ATP + Riboflavin <=> ADP + FMN (R00549, EC 2.7.1.26). Catalysed by riboflavin kinase: rfk (116730049).
  FMN => FAD. ATP + FMN <=> Diphosphate + FAD (R00161, EC 2.7.7.2). Catalysed by FAD synthetase: flad1 (116717328).
  FMN => Riboflavin. FMN + H2O <=> Riboflavin + Orthophosphate (R00548, EC 3.1.3.2). Catalysed by tartrate-resistant acid phosphatase type 5: acp5a (116719616); low molecular weight phosphotyrosine protein phosphatase: acp1 (116734588); lysosomal acid phosphatase: acp2 (116715814).
  FAD => FMN. FAD + H2O <=> AMP + FMN (R00160, EC 3.6.1.9). Catalysed by ectonucleotide pyrophosphatase/phosphodiesterase family member 1/3: 116730663, enpp1 (116733846).
